A KEGG organism pathway
Organism: Rhodococcus pseudokoreensis (Prokaryotes > Bacteria > Actinomycetota > Rhodococcus)
Genes are placed on KEGG's reference pathway by orthology. The organism may not use every step.

Reaction sequence 1 (genes listed for only part of it)
1) D-Glucose 1-phosphate => UDP-glucose. UTP + D-Glucose 1-phosphate <=> Diphosphate + UDP-glucose (R00289, EC 2.7.7.9). Catalysed by UTP--glucose-1-phosphate uridylyltransferase: JWS13_13450.
2) UDP-glucose => Amylose. UDP-glucose + Amylose <=> UDP + Amylose (R00292, EC 2.4.1.11). Catalysed by glycogen synthase: JWS13_08885.
3) From the substrate of step 1: D-Glucose 1-phosphate => ADP-glucose. ATP + D-Glucose 1-phosphate <=> Diphosphate + ADP-glucose (R00948, EC 2.7.7.27). Catalysed by glucose-1-phosphate adenylyltransferase: glgC (JWS13_11315).
4) ADP-glucose => Amylose. Reaction R02421. No gene is listed for this step.
5) Amylose <=> Starch (R02110, EC 2.4.1.18). Catalysed by 1,4-alpha-glucan branching enzyme: glgB (JWS13_38725); 1,4-alpha-glucan branching enzyme: JWS13_08880.

Reaction sequence 2 (genes listed for only part of it)
1) D-Glucose 1-phosphate => ADP-glucose. Reaction R00948 (glgC), as in step 3 of reaction sequence 1.
2) ADP-glucose => Amylose. Reaction R02421. No gene is listed for this step.
3) Amylose => Starch. Reaction R02110 (glgB, JWS13_08880), as in step 5 of reaction sequence 1.
4) Starch => Maltodextrin. Starch + n H2O <=> (n+1) Maltodextrin (R11261, EC 3.2.1.68). Catalysed by isoamylase: glgX (JWS13_08930), glgX (JWS13_40930).
5) Maltodextrin <=> 1-alpha-D-[(1->4)-alpha-D-Glucosyl](n-1)-alpha-D-glucopyranoside (R01824, EC 5.4.99.15). Catalysed by (1->4)-alpha-D-glucan 1-alpha-D-glucosylmutase: treY (JWS13_40925).
6) 1-alpha-D-[(1->4)-alpha-D-Glucosyl](n-1)-alpha-D-glucopyranoside => alpha,alpha-Trehalose. 1-alpha-D-[(1->4)-alpha-D-Glucosyl](n-1)-alpha-D-glucopyranoside + H2O <=> alpha,alpha-Trehalose + Maltodextrin (R11256, EC 3.2.1.141). Catalysed by maltooligosyltrehalose trehalohydrolase: treZ (JWS13_40900).

Reaction sequence 3
1) Starch => D-Glucose 1-phosphate. Starch + Orthophosphate <=> Amylose + D-Glucose 1-phosphate (R02111, EC 2.4.1.1). Catalysed by glycogen phosphorylase: glgP (JWS13_38735); 4-alpha-glucanotransferase: malQ (JWS13_17885).
2) D-Glucose 1-phosphate <=> D-Glucose 6-phosphate (R08639, EC 5.4.2.2). Catalysed by phosphoglucomutase: JWS13_09110.

Further reactions
- D-Glucose 1-phosphate => CDP-glucose. CTP + D-Glucose 1-phosphate <=> Diphosphate + CDP-glucose (R00956, EC 2.7.7.33). Catalysed by glucose-1-phosphate cytidylyltransferase: rfbF (JWS13_15895).
- D-Glucose => D-Glucose 6-phosphate. ATP + D-Glucose <=> ADP + D-Glucose 6-phosphate (R00299, EC 2.7.1.2). Catalysed by glucokinase: JWS13_16170, JWS13_21735, JWS13_39440, JWS13_40630.
- alpha,alpha-Trehalose => D-Glucose. alpha,alpha-Trehalose + H2O <=> 2 D-Glucose (R00010, EC 3.2.1.28). Catalysed by alpha,alpha-trehalase: JWS13_18360, JWS13_39855.
- D-Glucose 6-phosphate <=> D-Fructose 6-phosphate (R00771, EC 5.3.1.9). Catalysed by glucose-6-phosphate isomerase: pgi (JWS13_13745), pgi (JWS13_28045), pgi (JWS13_28365).
- UDP-glucose + D-Glucose 6-phosphate => alpha,alpha'-Trehalose 6-phosphate. UDP-glucose + alpha-D-Glucose 6-phosphate <=> UDP + alpha,alpha'-Trehalose 6-phosphate (R02737, EC 2.4.1.15). Catalysed by trehalose 6-phosphate synthase: JWS13_18440, JWS13_44910.
- alpha,alpha-Trehalose => alpha,alpha'-Trehalose 6-phosphate. alpha,alpha-Trehalose + Protein N(pi)-phospho-L-histidine <=> alpha,alpha'-Trehalose 6-phosphate + Protein histidine (R02780, EC 2.7.1.201). Catalysed by sugar PTS system EIIA component: JWS13_38215.
- D-Glucose 1-phosphate + ADP-glucose => alpha-Maltose 1-phosphate. ADP-glucose + D-Glucose 1-phosphate <=> ADP + alpha-Maltose 1-phosphate (R11530, EC 2.4.1.342). Catalysed by alpha-maltose-1-phosphate synthase: glgA (JWS13_11320).
- alpha-Maltose 1-phosphate => Amylose. alpha-Maltose 1-phosphate + Amylose(n) <=> Orthophosphate + Amylose(n+2) (R09994, EC 2.4.99.16). Catalysed by starch synthase (maltosyl-transferring): JWS13_38730.
- Cellobiose => D-Glucose. Cellobiose + H2O <=> 2 D-Glucose (R00306, EC 3.2.1.21). Catalysed by beta-glucosidase: JWS13_41055.
- Cellodextrin => Cellobiose + D-Glucose. Cellodextrin + (n-2) H2O <=> (n-2) D-Glucose + Cellobiose (R02887, EC 3.2.1.21). Catalysed by beta-glucosidase: JWS13_41055.
- Maltose => D-Glucose. Maltose + H2O <=> 2 D-Glucose (R00028, EC 3.2.1.20). Catalysed by alpha-glucosidase: JWS13_21750, JWS13_39305.
- Maltose => Maltose 6'-phosphate. Protein N(pi)-phospho-L-histidine + Maltose <=> Protein histidine + Maltose 6'-phosphate (R04111, EC 2.7.1.208). Catalysed by sugar PTS system EIIA component: JWS13_38215.
- Maltose => D-Glucose + Amylose. Amylose + n D-Glucose <=> n Maltose (R05196, EC 2.4.1.25). Catalysed by 4-alpha-glucanotransferase: malQ.
- Maltose => alpha-Maltose 1-phosphate. ATP + Maltose <=> ADP + alpha-Maltose 1-phosphate (R09945, EC 2.7.1.175). Catalysed by maltokinase: JWS13_10990.
- Sucrose => D-Glucose + D-Fructose. Sucrose + H2O <=> D-Fructose + D-Glucose (R00801, EC 3.2.1.20). Catalysed by alpha-glucosidase: JWS13_21750, JWS13_39305.
- D-Fructose => D-Fructose 6-phosphate. ATP + D-Fructose <=> ADP + D-Fructose 6-phosphate (R00760, EC 2.7.1.4). Catalysed by fructokinase: JWS13_30085.
- beta-D-Glucoside => D-Glucose. beta-D-Glucoside + H2O <=> D-Glucose + ROH (R03527, EC 3.2.1.21). Catalysed by beta-glucosidase: JWS13_41055.

Name of this pathway: Starch and sucrose metabolism - Rhodococcus pseudokoreensis
KEGG pathway rpsk00500
Class: Metabolism > Carbohydrate metabolism

Modules complete in this genome
- Glycogen biosynthesis, glucose-1P => glycogen/starch (M00854)
